Aromatic amino acid biosynthesis in Candidatus Peregrinibacteria bacterium

Genome GCA_016699145.1 (Other_Bacteria); 1 of 23 orthologous groups present.

- AroE, Shikimate 5-dehydrogenase (COG0169; EC 1.1.1.25): IPG41_05715 (QQR54657.1, 270 aa)
Not found in this genome: AroGA (COG2876), AroG1 (COG0722), AroG2 (COG3200), AroB (COG0337), AroD (COG0710), AroQ (COG0757), AroK (COG0703), AroK2 (COG1685), AroA (COG0128), AroC (COG0082), PheA (COG1605), AroH (COG4401), PheA2 (COG0077), TyrA (COG0287), TrpE (COG0147), PabA (COG0512), TrpD (COG0547), TrpF (COG0135), TrpC (COG0134), TrpA (COG0159), TrpB (COG0133), TrpB2 (COG1350)
